Acarbose and validamycin biosynthesis - Corynebacterium breve
KEGG pathway cbre00525
Organism: Corynebacterium breve (Prokaryotes > Bacteria > Actinomycetota > Corynebacterium)
Projected from a reference pathway through KEGG orthologs, so not all of it need apply to this organism.
Class: Metabolism > Biosynthesis of other secondary metabolites

[Reactions]
* D-Glucose 1-phosphate => dTDP-glucose. dTTP + D-Glucose 1-phosphate <=> Diphosphate + dTDP-glucose (R02328, EC 2.7.7.24). Catalysed by glucose-1-phosphate thymidylyltransferase: rfbA (QP027_00800).
* dTDP-glucose => dTDP-4-oxo-6-deoxy-D-glucose. dTDP-glucose <=> dTDP-4-oxo-6-deoxy-D-glucose + H2O (R06513, EC 4.2.1.46). Catalysed by dTDP-glucose 4,6-dehydratase: rfbB (QP027_00810).
